Organism: Nostocoides jenkinsii Ben 74. Proteins placed by automatic annotation (unreviewed entries).

Sub-pathway: isopentenyl diphosphate from 1-deoxy-D-xylulose 5-phosphate
Step 1 of 6: 1-deoxy-D-xylulose-5-phosphate reductoisomerase (EC 1.1.1.267). Genes: dxr (BN13_180029, A0A077M5F8)
  2-C-methyl-D-erythritol 4-phosphate + NADP(+) = 1-deoxy-D-xylulose 5-phosphate + NADPH + H(+) [RHEA:13717]
Step 3 of 6: 4-(cytidine 5'-diphospho)-2-C-methyl-D-erythritol kinase (EC 2.7.1.148). Genes: ispE (BN13_440012, A0A077MF16)
  4-CDP-2-C-methyl-D-erythritol + ATP = 4-CDP-2-C-methyl-D-erythritol 2-phosphate + ADP + H(+) [RHEA:18437]
Step 4 of 6: 2-C-methyl-D-erythritol 2,4-cyclodiphosphate synthase (EC 4.6.1.12); 2-C-methyl-D-erythritol 4-phosphate cytidylyltransferase (EC 2.7.7.60). Genes: ispDF (BN13_1100011, A0A077M9Y3)
  4-CDP-2-C-methyl-D-erythritol 2-phosphate = 2-C-methyl-D-erythritol 2,4-cyclic diphosphate + CMP [RHEA:23864]
  2-C-methyl-D-erythritol 4-phosphate + CTP + H(+) = 4-CDP-2-C-methyl-D-erythritol + diphosphate [RHEA:13429]
Step 5 of 6: (E)-4-hydroxy-3-methylbut-2-enyl-diphosphate synthase (flavodoxin) (EC 1.17.7.3). Genes: ispG (BN13_180026, A0A077MCQ6)
  (2E)-4-hydroxy-3-methylbut-2-enyl diphosphate + oxidized [flavodoxin] + H2O + 2 H(+) = 2-C-methyl-D-erythritol 2,4-cyclic diphosphate + reduced [flavodoxin] [RHEA:43604]
Step 6 of 6: 4-hydroxy-3-methylbut-2-enyl diphosphate reductase (EC 1.17.7.4). Genes: ispH (BN13_150046, A0A077M8H7)
  dimethylallyl diphosphate + 2 oxidized [2Fe-2S]-[ferredoxin] + H2O = (2E)-4-hydroxy-3-methylbut-2-enyl diphosphate + 2 reduced [2Fe-2S]-[ferredoxin] + 2 H(+) [RHEA:24825]
  isopentenyl diphosphate + 2 oxidized [2Fe-2S]-[ferredoxin] + H2O = (2E)-4-hydroxy-3-methylbut-2-enyl diphosphate + 2 reduced [2Fe-2S]-[ferredoxin] + 2 H(+) [RHEA:24488]

Pathway: isopentenyl diphosphate biosynthesis via DXP pathway (isoprenoid biosynthesis) in Nostocoides jenkinsii Ben 74.
